Organism: Mesobacillus jeotgali SBJS01, genome GCF_014856545.2 (Bacilli); 9 of 12 orthologous groups of one pathway present.

- AtpA, FoF1-type ATP synthase, alpha subunit (COG0056; EC 7.1.2.2): FOF60_RS23275 (WP_192471852.1, 502 aa)
  ATP + H2O + 4 H(+)(in) = ADP + phosphate + 5 H(+)(out)
- AtpD, FoF1-type ATP synthase, beta subunit (COG0055; EC 7.1.2.2): FOF60_RS13480 (WP_319801529.1, 241 aa), FOF60_RS23265 (WP_167831110.1, 470 aa), FOF60_RS24430 (WP_319801528.1, 55 aa)
  ATP + H2O + 4 H(+)(in) = ADP + phosphate + 5 H(+)(out)
- AtpG, FoF1-type ATP synthase, gamma subunit (COG0224; EC 7.1.2.2): FOF60_RS23270 (WP_192471853.1, 286 aa)
  ATP + H2O + 4 H(+)(in) = ADP + phosphate + 5 H(+)(out)
- AtpH, FoF1-type ATP synthase, delta subunit (COG0712; EC 7.1.2.2): FOF60_RS23280 (WP_192471851.1, 178 aa)
  ATP + H2O + 4 H(+)(in) = ADP + phosphate + 5 H(+)(out)
- AtpC, FoF1-type ATP synthase, epsilon subunit (COG0355; EC 7.1.2.2): FOF60_RS23260 (WP_192471854.1, 135 aa)
  ATP + H2O + 4 H(+)(in) = ADP + phosphate + 5 H(+)(out)
- AtpB, FoF1-type ATP synthase, membrane subunit a (COG0356; EC 7.1.2.2): FOF60_RS23295 (WP_192471849.1, 236 aa)
  ATP + H2O + 4 H(+)(in) = ADP + phosphate + 5 H(+)(out)
- AtpF, FoF1-type ATP synthase, membrane subunit b or b' (COG0711; EC 7.1.2.2): FOF60_RS23285 (WP_192471850.1, 172 aa)
  ATP + H2O + 4 H(+)(in) = ADP + phosphate + 5 H(+)(out)
- AtpE, FoF1-type ATP synthase, membrane subunit c/Archaeal/vacuolar-type H+-ATPase, subunit K (COG0636; EC 7.1.2.2): FOF60_RS23290 (WP_023613579.1, 70 aa)
  ATP + H2O + 4 H(+)(in) = ADP + phosphate + 5 H(+)(out)
- AtpZ, FoF1-type ATP synthase AtpZ/Atp1/AtpQ subunit, putative Ca2+/Mg2+ transporter (COG5336; EC 7.1.2.2): FOF60_RS23305 (WP_192471847.1, 73 aa)
  ATP + H2O + 4 H(+)(in) = ADP + phosphate + 5 H(+)(out)
Not found in this genome: AtpI (COG3312), Atp1 (COG5756), AtpR (COG5757)

Pathway or system: FoF1-type ATP synthase.
